L-histidine biosynthesis in Novosphingobium flavum

Class: Amino-acid biosynthesis. Proteins placed by automatic annotation (unreviewed entries).

Sub-pathway: L-histidine from 5-phospho-alpha-D-ribose 1-diphosphate
Step 1 of 9: ATP phosphoribosyltransferase (EC 2.4.2.17). Genes: hisG (H7F51_01870, A0A7X1KK77)
  1-(5-phospho-beta-D-ribosyl)-ATP + diphosphate = 5-phospho-alpha-D-ribose 1-diphosphate + ATP [RHEA:18473]
Step 2 of 9: phosphoribosyl-ATP diphosphatase (EC 3.6.1.31). Genes: hisE (H7F51_16375, A0A7X1FUA4)
  1-(5-phospho-beta-D-ribosyl)-ATP + H2O = 1-(5-phospho-beta-D-ribosyl)-5'-AMP + diphosphate + H(+) [RHEA:22828]
Step 3 of 9: phosphoribosyl-AMP cyclohydrolase (EC 3.5.4.19); phosphoribosyl-ATP diphosphatase (EC 3.6.1.31). Genes: hisI (H7F51_04260, A0A7X1FPQ7)
  1-(5-phospho-beta-D-ribosyl)-5'-AMP + H2O = 1-(5-phospho-beta-D-ribosyl)-5-[(5-phospho-beta-D-ribosylamino)methylideneamino]imidazole-4-carboxamide [RHEA:20049]
  1-(5-phospho-beta-D-ribosyl)-ATP + H2O = 1-(5-phospho-beta-D-ribosyl)-5'-AMP + diphosphate + H(+) [RHEA:22828]
Step 4 of 9: 1-(5-phosphoribosyl)-5-[(5-phosphoribosylamino)methylideneamino]imidazole-4-carboxamide isomerase (EC 5.3.1.16). Genes: hisA (H7F51_16385, A0A7X1FUB4)
  1-(5-phospho-beta-D-ribosyl)-5-[(5-phospho-beta-D-ribosylamino)methylideneamino]imidazole-4-carboxamide = 5-[(5-phospho-1-deoxy-D-ribulos-1-ylimino)methylamino]-1-(5-phospho-beta-D-ribosyl)imidazole-4-carboxamide [RHEA:15469]
Step 5 of 9: imidazole glycerol-phosphate synthase (EC 4.3.2.10). Genes: hisF (H7F51_16380, A0A7X1FVD2)
  5-[(5-phospho-1-deoxy-D-ribulos-1-ylimino)methylamino]-1-(5-phospho-beta-D-ribosyl)imidazole-4-carboxamide + L-glutamine = D-erythro-1-(imidazol-4-yl)glycerol 3-phosphate + 5-amino-1-(5-phospho-beta-D-ribosyl)imidazole-4-carboxamide + L-glutamate + H(+) [RHEA:24793]
Step 5 of 9: imidazole glycerol-phosphate synthase (EC 4.3.2.10); glutaminase (EC 3.5.1.2). Genes: hisH (H7F51_16390, A0A7X1FU87)
  5-[(5-phospho-1-deoxy-D-ribulos-1-ylimino)methylamino]-1-(5-phospho-beta-D-ribosyl)imidazole-4-carboxamide + L-glutamine = D-erythro-1-(imidazol-4-yl)glycerol 3-phosphate + 5-amino-1-(5-phospho-beta-D-ribosyl)imidazole-4-carboxamide + L-glutamate + H(+) [RHEA:24793]
  L-glutamine + H2O = L-glutamate + NH4(+) [RHEA:15889]
Step 6 of 9: imidazoleglycerol-phosphate dehydratase (EC 4.2.1.19). Genes: hisB (H7F51_16395, A0A7X1FU94)
  D-erythro-1-(imidazol-4-yl)glycerol 3-phosphate = 3-(imidazol-4-yl)-2-oxopropyl phosphate + H2O [RHEA:11040]
Step 7 of 9: histidinol-phosphate transaminase (EC 2.6.1.9). Genes: hisC (H7F51_16950, A0A7X1FUF5)
  L-histidinol phosphate + 2-oxoglutarate = 3-(imidazol-4-yl)-2-oxopropyl phosphate + L-glutamate [RHEA:23744]
Step 9 of 9: histidinol dehydrogenase (EC 1.1.1.23). Genes: hisD (H7F51_01865, A0A7X1KKG5)
  L-histidinol + 2 NAD(+) + H2O = L-histidine + 2 NADH + 3 H(+) [RHEA:20641]
